Clusters of the STRING functional association network
Organism: Vigna angularis

Mediator complex: A0A0L9TBS4, A0A0L9TH67, A0A0L9TI57, A0A0L9TKF2, A0A0L9TKQ9, A0A0L9TLK8, MED4, A0A0L9TSD8, A0A0L9U4U0, A0A0L9U922, A0A0L9UD27, A0A0L9UJ26, A0A0L9UPP3, A0A0L9URB7, MED20, A0A0L9VEK9, A0A0L9VFL5, A0A0L9VNJ3
Mediator complex: A0A0L9TH67, A0A0L9TKF2, A0A0L9TKQ9, A0A0L9TLK8, A0A0L9U922, A0A0L9UD27, A0A0L9UPP3, A0A0L9URB7, A0A0L9VFL5, A0A0L9VNJ3
Mixed, incl. Mediator complex, subunit Med19, metazoa, and Positive regulation of cellulose biosynthetic process: A0A0L9TLK8, A0A0L9U922, A0A0L9UPP3, A0A0L9URB7, A0A0L9VFL5
Chalcone isomerase, and Gibberellin biosynthetic process: A0A0L9T4R9, A0A0L9TDE5, A0A0L9TW09, A0A0L9UJC9, A0A0L9V133
4Fe-4S single cluster domain of Ferredoxin I, and U2-type post-mRNA release spliceosomal complex: A0A0L9TR06, A0A0L9TR70, A0A0L9U9P4, A0A0L9UM18, A0A0L9UTA7, A0A0L9V5W1
Mostly uncharacterized, incl. WUSCHEL-related homeobox 13-like, and NatB complex: A0A0L9T3Y4, A0A0L9T4G7, A0A0L9T4Y3, A0A0L9T5T7, A0A0L9T7C2, A0A0L9T7Y0, A0A0L9T9G0, A0A0L9TA44, A0A0L9TA64, A0A0L9TCF3, A0A0L9TE97, A0A0L9TGW9, A0A0L9TH69, A0A0L9TI83, A0A0L9TJ24, A0A0L9TJ69, A0A0L9TKF7, A0A0L9TLR4, A0A0L9TTS1, A0A0L9TUJ1, A0A0L9TUJ8, A0A0L9TVQ2, A0A0L9TX33, A0A0L9TXC0, A0A0L9TYK8, A0A0L9U1W7, A0A0L9U449, A0A0L9U4K9, A0A0L9U5T5, A0A0L9U6A7, A0A0L9U9R7, A0A0L9UAC4, A0A0L9UC74, A0A0L9UD08, A0A0L9UE81, A0A0L9UEF2, A0A0L9UHY8, VaPIN1, A0A0L9UMH0, A0A0L9UMT4, A0A0L9UNK3, A0A0L9USU5, A0A0L9USY4, A0A0L9UXH6, A0A0L9UZJ3, A0A0L9V4Q4, A0A0L9V5E5, A0A0L9V5F4, A0A0L9V5P4, A0A0L9V5S4, A0A0L9V6M4, A0A0L9V8T2, A0A0L9V9J8, A0A0L9V9K1, A0A0L9VAM8, A0A0L9VD80, A0A0L9VF08, A0A0L9VMX9, A0A0L9VNU7, A0A0L9VRB3
Mixed, incl. mRNA splicing factor Cwf21 domain, and Tudor domain: A0A0L9TME2, A0A0L9TNE6, A0A0L9TNP6, A0A0L9TTT2, A0A0L9U9X4
Mixed, incl. WUSCHEL-related homeobox 13-like, and F-box protein EID1-like: A0A0L9T3Y4, A0A0L9T4G7, A0A0L9T4Y3, A0A0L9T7C2, A0A0L9TA64, A0A0L9TCF3, A0A0L9TH69, A0A0L9TI83, A0A0L9TJ24, A0A0L9TTS1, A0A0L9TUJ1, A0A0L9TUJ8, A0A0L9TX33, A0A0L9U1W7, A0A0L9U449, A0A0L9U4K9, A0A0L9U5T5, A0A0L9UAC4, A0A0L9UD08, A0A0L9UE81, A0A0L9UHY8, A0A0L9UMH0, A0A0L9UNK3, A0A0L9USY4, A0A0L9UZJ3, A0A0L9V4Q4, A0A0L9V5E5, A0A0L9V5F4, A0A0L9V6M4, A0A0L9V8T2, A0A0L9V9J8, A0A0L9VAM8, A0A0L9VD80, A0A0L9VMX9, A0A0L9VRB3
Mostly uncharacterized, incl. WUSCHEL-related homeobox 13-like, and Ent-kaurene oxidase activity: A0A0L9T4G7, A0A0L9TA64, A0A0L9TCF3, A0A0L9TI83, A0A0L9TJ24, A0A0L9TTS1, A0A0L9TUJ1, A0A0L9TUJ8, A0A0L9TX33, A0A0L9U1W7, A0A0L9U4K9, A0A0L9U5T5, A0A0L9UAC4, A0A0L9UD08, A0A0L9UE81, A0A0L9UHY8, A0A0L9UMH0, A0A0L9UNK3, A0A0L9USY4, A0A0L9UZJ3, A0A0L9V5E5, A0A0L9V5F4, A0A0L9V6M4, A0A0L9V8T2, A0A0L9VAM8, A0A0L9VMX9, A0A0L9VRB3
Mostly uncharacterized, incl. Associated with HOX, and Developmental induction: A0A0L9T4G7, A0A0L9TJ24, A0A0L9TTS1, A0A0L9TUJ1, A0A0L9TUJ8, A0A0L9U4K9, A0A0L9UAC4, A0A0L9UHY8, A0A0L9UMH0, A0A0L9UNK3, A0A0L9USY4, A0A0L9V5E5, A0A0L9V5F4, A0A0L9VAM8
Mixed, incl. Developmental induction, and F-box protein EID1-like: A0A0L9T4G7, A0A0L9UAC4, A0A0L9UMH0, A0A0L9V5E5, A0A0L9V5F4, A0A0L9VAM8
Mixed, incl. Ent-kaurene oxidase activity, and Domain of unknown function DUF569: A0A0L9TA64, A0A0L9TCF3, A0A0L9TX33, A0A0L9U5T5, A0A0L9UD08, A0A0L9UE81, A0A0L9UZJ3, A0A0L9V6M4, A0A0L9V8T2, A0A0L9VRB3
Mixed, incl. Citrate transmembrane transporter activity, and Response to photooxidative stress: A0A0L9TX33, A0A0L9U5T5, A0A0L9UE81, A0A0L9V6M4, A0A0L9V8T2
Mixed, incl. Ent-kaurene oxidase activity, and Domain of unknown function DUF569: A0A0L9TA64, A0A0L9TCF3, A0A0L9UD08, A0A0L9UZJ3, A0A0L9VRB3
Mixed, incl. F-box protein EID1-like, and NatB complex: A0A0L9T3Y4, A0A0L9T4Y3, A0A0L9T7C2, A0A0L9V9J8, A0A0L9VD80
Mostly uncharacterized, incl. Uncharacterized membrane protein At1g16860-like, and NatB complex: A0A0L9T5T7, A0A0L9T7Y0, A0A0L9T9G0, A0A0L9TA44, A0A0L9TE97, A0A0L9TGW9, A0A0L9TJ69, A0A0L9TKF7, A0A0L9TLR4, A0A0L9TVQ2, A0A0L9TXC0, A0A0L9TYK8, A0A0L9U6A7, A0A0L9U9R7, A0A0L9UC74, A0A0L9UEF2, VaPIN1, A0A0L9UMT4, A0A0L9USU5, A0A0L9UXH6, A0A0L9V5P4, A0A0L9V5S4, A0A0L9V9K1, A0A0L9VF08, A0A0L9VNU7
Mostly uncharacterized, incl. GPI-anchored protein LORELEI-like, and Uncharacterized membrane protein At3g27390-like: A0A0L9T5T7, A0A0L9T7Y0, A0A0L9TA44, A0A0L9TE97, A0A0L9TGW9, A0A0L9TJ69, A0A0L9TLR4, A0A0L9TYK8, A0A0L9UMT4, A0A0L9USU5, A0A0L9UXH6, A0A0L9V5P4, A0A0L9V5S4, A0A0L9VF08, A0A0L9VNU7
Mixed, incl. Uncharacterized membrane protein At1g16860-like, and Uncharacterized GPI-anchored protein At1g61900-lke: A0A0L9TGW9, A0A0L9TYK8, A0A0L9UMT4, A0A0L9UXH6, A0A0L9V5P4, A0A0L9VF08, A0A0L9VNU7
Mixed, incl. Sialylation, and Basal part of cell: A0A0L9TKF7, A0A0L9U6A7, A0A0L9UC74, A0A0L9UEF2, VaPIN1, A0A0L9V9K1
mRNA transport, and SERRATE/Ars2: A0A0L9T6G9, A0A0L9T9P6, A0A0L9TAV0, A0A0L9TB62, A0A0L9TC78, A0A0L9TGG0, A0A0L9TIN1, A0A0L9TJR8, A0A0L9TLB0, A0A0L9TV85, A0A0L9U683, A0A0L9U7B4, A0A0L9U835, A0A0L9U8W5, A0A0L9UA78, A0A0L9UGX2, A0A0L9UHZ3, A0A0L9UJL4, A0A0L9UJN3, A0A0L9UL41, A0A0L9UNH7, A0A0L9UQQ5, A0A0L9UXG8, A0A0L9UYA3, A0A0L9UYE8, A0A0L9V2B2, A0A0L9V3C2, A0A0L9VA39, A0A0L9VBQ2, A0A0L9VBQ5, A0A0L9VER0, A0A0L9VF74, A0A0L9VGE7, A0A0L9VGK1, A0A0L9VI54, A0A0L9VP03, A0A0L9VR61, A0A0L9VU50
Mostly uncharacterized, incl. Gastrulation, and Response to nitric oxide: A0A0L9T582, A0A0L9T848, A0A0L9TDF4, A0A0L9TM88, A0A0L9TVE9, A0A0L9U2S9, A0A0L9USL3, A0A0L9USZ6, A0A0L9UVY6, A0A0L9V7R6, A0A0L9V7U6, A0A0L9VP80
Mixed, incl. Gastrulation, and Ionotropic glutamate receptor: A0A0L9TM88, A0A0L9TVE9, A0A0L9U2S9, A0A0L9USL3, A0A0L9UVY6, A0A0L9V7R6, A0A0L9V7U6
mRNA transport, and Exon-exon junction complex: A0A0L9T6G9, A0A0L9T9P6, A0A0L9TAV0, A0A0L9TB62, A0A0L9TC78, A0A0L9TGG0, A0A0L9TIN1, A0A0L9TJR8, A0A0L9TLB0, A0A0L9TV85, A0A0L9U835, A0A0L9U8W5, A0A0L9UA78, A0A0L9UGX2, A0A0L9UJN3, A0A0L9UL41, A0A0L9UNH7, A0A0L9UQQ5, A0A0L9UXG8, A0A0L9UYA3, A0A0L9UYE8, A0A0L9VA39, A0A0L9VBQ2, A0A0L9VBQ5, A0A0L9VER0, A0A0L9VF74, A0A0L9VGE7, A0A0L9VGK1, A0A0L9VI54, A0A0L9VP03, A0A0L9VR61, A0A0L9VU50
Mixed, incl. Response to nitric oxide, and WUSCHEL-related homeobox 13-like: A0A0L9T582, A0A0L9T848, A0A0L9TDF4, A0A0L9USZ6, A0A0L9VP80
Mixed, incl. Transcription export complex, and Chromatin target of PRMT1 protein, C-terminal: A0A0L9T6G9, A0A0L9T9P6, A0A0L9TC78, A0A0L9TIN1, A0A0L9TV85, A0A0L9U835, A0A0L9U8W5, A0A0L9UGX2, A0A0L9UL41, A0A0L9UNH7, A0A0L9UXG8, A0A0L9UYE8, A0A0L9VA39, A0A0L9VBQ2, A0A0L9VBQ5, A0A0L9VF74, A0A0L9VI54, A0A0L9VR61
Mixed, incl. CASP-like protein 5, and Domain of unknown function DUF569: A0A0L9T843, A0A0L9TKG2, A0A0L9TTZ8, A0A0L9U134, A0A0L9U9S3, A0A0L9V8M1, A0A0L9VPD5, A0A0L9VPL0
Transcription export complex, and Chromatin target of PRMT1 protein, C-terminal: A0A0L9T6G9, A0A0L9T9P6, A0A0L9TC78, A0A0L9TIN1, A0A0L9U8W5, A0A0L9UGX2, A0A0L9UL41, A0A0L9UNH7, A0A0L9UXG8, A0A0L9UYE8, A0A0L9VA39, A0A0L9VBQ5, A0A0L9VF74
Mixed, incl. At5g01610-like superfamily, and NAC domain: A0A0L9TY13, A0A0L9TZ85, A0A0L9UGL7, A0A0L9UXJ7, A0A0L9V214, A0A0L9V6P5, A0A0L9VBP8, A0A0L9VMI6
Chromatin target of PRMT1 protein, C-terminal, and mRNA transport: A0A0L9T6G9, A0A0L9T9P6, A0A0L9U8W5, A0A0L9UGX2, A0A0L9UXG8
Mixed, incl. Mediator of RNA polymerase II transcription subunit 33A/B, and The MEINOX region is comprised of two domains, KNOX1 and KNOX2. KNOX1 plays a role in suppressing target gene expression. KNOX2, essential for function, is thought to be necessary for homo-dimerisation PUBMED:11549765.: A0A0L9TR54, A0A0L9UUC7, A0A0L9V042, A0A0L9V1A3, A0A0L9V7E6
Mixed, incl. Acetyltransferase (GNAT) family, and WUSCHEL-related homeobox 13-like: A0A0L9T5X4, A0A0L9TAX1, A0A0L9UQW8, A0A0L9V7D1, A0A0L9VU12
Mostly uncharacterized, incl. Domain of unknown function DUF569, and Protein of unknown function (DUF677): A0A0L9T431, A0A0L9T7N8, A0A0L9TC31, A0A0L9TCT6, A0A0L9TF22, A0A0L9TF57, A0A0L9TP99, A0A0L9TPW4, A0A0L9U377, A0A0L9U5I5, A0A0L9UI25, A0A0L9UJU7, A0A0L9UTU9, A0A0L9V0Q8, A0A0L9V6P4, A0A0L9V729, A0A0L9V7D8, A0A0L9VEE2, A0A0L9VIQ5, A0A0L9VME0, A0A0L9VN95, A0A0L9VRI4, A0A0L9VSQ5
Mostly uncharacterized, incl. Domain of unknown function DUF569, and GPI-anchored protein LORELEI-like: A0A0L9T431, A0A0L9T7N8, A0A0L9TC31, A0A0L9TCT6, A0A0L9TF22, A0A0L9TP99, A0A0L9TPW4, A0A0L9U377, A0A0L9U5I5, A0A0L9UJU7, A0A0L9UTU9, A0A0L9V0Q8, A0A0L9V6P4, A0A0L9V7D8, A0A0L9VEE2, A0A0L9VME0, A0A0L9VN95, A0A0L9VRI4
Mixed, incl. GPI-anchored protein LORELEI-like, and Sialylation: A0A0L9T431, A0A0L9TC31, A0A0L9TF22, A0A0L9TPW4, A0A0L9UJU7, A0A0L9UTU9, A0A0L9V0Q8, A0A0L9V6P4, A0A0L9VME0, A0A0L9VN95
Mixed, incl. Sialylation, and Domain of unknown function DUF569: A0A0L9T431, A0A0L9UTU9, A0A0L9V0Q8, A0A0L9V6P4, A0A0L9VN95
Mixed, incl. GPI-anchored protein At5g19230-like, and Uncharacterized GPI-anchored protein At1g61900-lke: A0A0L9T7N8, A0A0L9TCT6, A0A0L9TP99, A0A0L9U377, A0A0L9U5I5, A0A0L9V7D8, A0A0L9VEE2, A0A0L9VRI4
Transcription export complex: A0A0L9TIN1, A0A0L9UL41, A0A0L9VA39, A0A0L9VBQ5, A0A0L9VF74
Mostly uncharacterized, incl. KIX domain, and NAC domain-containing protein SOG1-like: A0A0L9T3G0, A0A0L9TKG6, A0A0L9TLD1, A0A0L9TLI2, A0A0L9U3B6, A0A0L9UJK2, A0A0L9ULT0, A0A0L9UQ18, A0A0L9UUN9, A0A0L9UUW4, A0A0L9V4J4, A0A0L9V9G1
Mixed, incl. KIX domain, and BTB/POZ domain-containing protein: A0A0L9TKG6, A0A0L9U3B6, A0A0L9UJK2, A0A0L9UQ18, A0A0L9UUW4, A0A0L9V4J4, A0A0L9V9G1
Mixed, incl. NAC domain-containing protein SOG1-like, and NatB complex: A0A0L9T3G0, A0A0L9TLD1, A0A0L9TLI2, A0A0L9ULT0, A0A0L9UUN9
